# Protein biosynthesis > ribosome biogenesis > large ribosomal subunit (LSU) > LSU proteome > component RPP2

Organism: Cenchrus purpureus
Source: MapMan bin assignment (PLAZA 5.0)

Genes assigned to this bin (10):
- GWHGAORA003149
- GWHGAORA010036
- GWHGAORA010221
- GWHGAORA011853
- GWHGAORA023106
- GWHGAORA036769
- GWHGAORA038098
- GWHGAORA046826
- GWHGAORA056559
- GWHGAORA061572

Identifier: 17.1.2.1.47
Parent bin: Protein biosynthesis > ribosome biogenesis > large ribosomal subunit (LSU) > LSU proteome
